Pathway: beta-Lactam resistance - Xanthomonas hortorum pv. gardneri
KEGG pathway xga01501
Organism: Xanthomonas hortorum pv. gardneri (Prokaryotes > Bacteria > other Gammaproteobacteria > Xanthomonas)
The steps and any description are KEGG's general ones. This genome's genes are matched to them by orthology.
Class: Human Diseases > Drug resistance: antimicrobial

## Interactions and regulation (reference wiring, genes placed by orthology)
UDPMurNAc(oyl-L-Ala-D-gamma-Glu-L-Lys-D-Ala-D-Ala) inhibits BI317_17855 [ampR].
BI317_17855 [ampR] represses expression of BI317_17235 [ampC].
BI317_22330 [nagZ]/BI317_07820 [nagZ] indirectly inhibits BI317_18900 [blaI].
BI317_18900 [blaI] represses expression of BI317_17850 [penP].
BI317_17235 [ampC] inhibits beta-Lactam antibiotics.
beta-Lactam antibiotics inhibits BI317_19025 [mrcA], BI317_20175 [mrdA], BI317_04705 [ftsI] and the complex of BI317_18720 [acrB]/BI317_10390 [acrB]/BI317_16400 [acrB] + BI317_18725 [acrA]/BI317_10395 [acrA]/BI317_16405 [acrA] + BI317_19435 [tolC]/BI317_16395 [oprM].
beta-Lactam antibiotics indirectly activates BI317_03015 [ampG].
beta-Lactam antibiotics activates BI317_18895 [blaR1]/BI317_00565 [blaR1].
BI317_18895 [blaR1]/BI317_00565 [blaR1] inhibits BI317_18900 [blaI].
BI317_03015 [ampG] indirectly activates BI317_22330 [nagZ]/BI317_07820 [nagZ].
BI317_22330 [nagZ]/BI317_07820 [nagZ] indirectly inhibits BI317_17855 [ampR].
BI317_17850 [penP] inhibits beta-Lactam antibiotics.

## Genes
BI317_03015: MFS transporter [K08218]
BI317_22330: glycosyl hydrolase family 3 [K01207; EC 3.2.1.52]
BI317_07820: beta-N-acetylhexosaminidase [K01207; EC 3.2.1.52]
BI317_17855: LysR family transcriptional regulator [K17850]
BI317_17235: serine hydrolase [K01467; EC 3.5.2.6]
BI317_18895: energy transducer TonB [K02172]
BI317_00565: hypothetical protein [K02172]
BI317_18900: BlaI/MecI/CopY family transcriptional regulator [K02171]
BI317_17850: class A beta-lactamase [K17836; EC 3.5.2.6]
BI317_18725: efflux transporter periplasmic adaptor subunit [K03585]
BI317_10395: efflux transporter periplasmic adaptor subunit [K03585]
BI317_16405: efflux transporter periplasmic adaptor subunit [K03585]
BI317_18720: multidrug transporter AcrB [K18138]
BI317_10390: multidrug efflux RND transporter permease [K18138]
BI317_16400: multidrug efflux RND transporter permease [K18138]
BI317_16395: multidrug transporter [K18139]
BI317_19435: hypothetical protein [K12340]
BI317_19025: peptidase [K05366; EC 2.4.99.28, 3.4.16.4]
BI317_20175: penicillin-binding protein 2 [K05515; EC 3.4.16.4]
BI317_04705: cell division protein [K03587; EC 3.4.16.4]

## Modules complete in this genome
beta-Lactam resistance, Bla system (M00627)
